Organism: Secale cereale
Source: MapMan bin assignment (PLAZA 5.0)

Genes assigned to this bin (1):
- GWHGASIY040912

MapMan bin: Amino acid metabolism > degradation > branched-chain amino acid > isoleucine > 3-hydroxypropionate dehydrogenase
Identifier: 4.2.7.7.1
Parent bin: Amino acid metabolism > degradation > branched-chain amino acid > isoleucine
